MapMan bin: Lipid metabolism > glycerolipid biosynthesis > triacylglycerol > phospholipid:diacylglycerol acyltransferase activities > phospholipid:diacylglycerol acyltransferase (PDAT)
Species: Trifolium pratense
Database: MapMan bin assignment (PLAZA 5.0)
Identifier: 5.2.3.2.1
Parent bin: Lipid metabolism > glycerolipid biosynthesis > triacylglycerol > phospholipid:diacylglycerol acyltransferase activities

Genes assigned to this bin (2):
- TPR.G16450
- TPR.G27163
